3',5'-cyclic AMP degradation in Physeter macrocephalus

Class: Purine metabolism. Proteins placed by automatic annotation (unreviewed entries).

Sub-pathway: AMP from 3',5'-cyclic AMP
Step 1 of 1: 3',5'-cyclic-AMP phosphodiesterase (EC 3.1.4.53). Genes: LOC102986245 (A0A2Y9EQP6), PDE4C (A0A2Y9F7R0), PDE4D (A0A2Y9FDN3), PDE4B (A0A2Y9SDI8), PDE8B (A0A2Y9SF43)
  3',5'-cyclic AMP + H2O = AMP + H(+) [RHEA:25277]

Not placed at a step:
Other members. Genes: PDE8A (A0A2Y9S3R8)
